Starch and sucrose metabolism in Bacillus massiliglaciei
Subsystem of 1816693.3 (emmamglass/ProbioticsAndWomensHealth), a genome-scale metabolic model of Bacillus massiliglaciei. It holds 12 reactions and 16 genes.
The model file names no subsystems; reactions are grouped by the subsystem or pathway that their identifiers have in BiGG, VMH, KEGG or MetaCyc, so a group may be only a fragment of its pathway.
The model names genes by KEGG entries, such as bmur:ABE28_011865. These are probably homologs, not this organism's own genes.

reaction | equation | compartment | EC | gene rule | PMID
1,4-alpha-D-Glucan:orthophosphate alpha-D-glucosyltransferase | Glucose-1-phosphate + Amylose <-> Starch + Phosphate | cytosol | 2.4.1.1 | bmur:ABE28_011865 or pfu:PF1108 or theu:HPC62_18380 | -
Isomaltose 6-alpha-D-glucanohydrolase | Brachiose + H2O <-> beta-D-Glucose + ALPHA-D-GLUCOSE | cytosol | 3.2.1.10 | pbut:DTO10_09690 | -
Cellobiose Glucohydrolase | CELB + H2O <-> 2 beta-D-Glucose | cytosol | 3.2.1.21 | mfol:DXT68_14260 or now:GBF35_11770 | -
maltose glucohydrolase | Maltose + H2O <-> 2 ALPHA-D-GLUCOSE | cytosol | 3.2.1.20 | bwh:A9C19_14300 or pbut:DTO10_18505 or dco:SAMEA4475696_1400 | -
R06088 | H2O + Sucrose <-> FRUCTOSE + ALPHA-D-GLUCOSE | cytosol | 3.2.1.20, 3.2.1.26, 3.2.1.48 | bwh:A9C19_14300 or pbut:DTO10_18505 or dco:SAMEA4475696_1400 | -
Maltose-6'-phosphate 6-phosphoglucohydrolase | maltose-6-phosphate + H2O <-> ALPHA-D-GLUCOSE + 6-O-phosphonato-alpha-D-glucopyranose | cytosol | 3.2.1.122 | gmc:GY4MC1_3431 or elp:P12B_c3817 | -
Alpha,Alpha-Trehalose-6-Phosphate Phosphoglucohydrolase | Trehalose 6-phosphate + H2O <-> ALPHA-D-GLUCOSE + 6-O-phosphonato-alpha-D-glucopyranose | cytosol | 3.2.1.122 | gmc:GY4MC1_3431 or elp:P12B_c3817 | -
Adenosine Diphosphate Glucose Pyrophosphorylase | ATP + Glucose-1-phosphate -> ADPglucose + PPi | cytosol | 2.7.7.27 | bsj:UP17_12870 or pasa:BAOM_2557 | -
D-Glucoside glucohydrolase | D-Glucoside + H2O <-> ROH + D-Glucose | cytosol | 3.2.1.21 | mfol:DXT68_14260 or now:GBF35_11770 | -
rxn11965 | TRHL + Protein N-pros-phosphohistidine <-> Trehalose 6-phosphate + Protein histidine | cytosol | 2.7.1.69 | beo:BEH_12485 | -
Protein-N(pai)-phosphohistidine:sugar N(pai)-phosphotransferase | Maltose + Protein N-pros-phosphohistidine <-> maltose-6-phosphate + Protein histidine | cytosol | 2.7.1.69 | beo:BEH_12485 or psab:PSAB_18825 | -
UDP glucuronic epimerase | UDPglucuronate <-> UDPgalacturonate | cytosol | 5.1.3.6 | deo:CAY53_10930 | -